Lycopene biosynthesis in Cuscuta campestris

Class: Carotenoid biosynthesis. Proteins placed by automatic annotation (unreviewed entries).

Member: 15-cis-phytoene desaturase (EC 1.3.5.5). Genes: CCAM_LOCUS12319 (A0A484L2K2), CCAM_LOCUS25491 (A0A484M531)
  2 a plastoquinone + 15-cis-phytoene = 9,9',15-tri-cis-zeta-carotene + 2 a plastoquinol [RHEA:30287]
Member: 9,9'-di-cis-zeta-carotene desaturase (EC 1.3.5.6). Genes: CCAM_LOCUS3292 (A0A484KHU7), CCAM_LOCUS12684 (A0A484L3N0)
  9,9'-di-cis-zeta-carotene + 2 a quinone = 7,7',9,9'-tetra-cis-lycopene + 2 a quinol [RHEA:30955]
Member: prolycopene isomerase (EC 5.2.1.13). Genes: CCAM_LOCUS1026 (A0A484K1E7), CCAM_LOCUS1025 (A0A484K8Q7), CCAM_LOCUS15918 (A0A484LCI1)
  7,7',9,9'-tetra-cis-lycopene = all-trans-lycopene [RHEA:30971]
Other members. Genes: CCAM_LOCUS15919 (A0A484LCR1)
